7-cyano-7-deazaguanine biosynthesis in Micromonospora citrea

Class: Purine metabolism. Proteins placed by automatic annotation (unreviewed entries).

Member: 6-carboxytetrahydropterin synthase (EC 4.1.2.50). Genes: GA0070606_0967 (A0A1C6TXC2)
  7,8-dihydroneopterin 3'-triphosphate + H2O = 6-carboxy-5,6,7,8-tetrahydropterin + triphosphate + acetaldehyde + 2 H(+) [RHEA:27966]
